D-alanine biosynthesis in Candidatus Ornithobacterium hominis

Class: Amino-acid biosynthesis. Proteins placed by automatic annotation (unreviewed entries).

Sub-pathway: D-alanine from L-alanine
Step 1 of 1: alanine racemase (EC 5.1.1.1). Genes: alr (SAMEA104719789_00109, A0A383TUW4)
  L-alanine = D-alanine [RHEA:20249]
